Secondary metabolism > phenolics > flavonoid biosynthesis > dihydroflavonols > flavanone 3-hydroxylase
Oropetium thomaeum, MapMan bin assignment (PLAZA 5.0)

Identifier: 9.2.2.5.3
Parent bin: Secondary metabolism > phenolics > flavonoid biosynthesis > dihydroflavonols

Genes assigned to this bin (1):
- Ot_Chr6_g01969
